EMBL GEMs Microbispora rosea ATCC 12950: Amino Acid Metabolism
Organism: Microbispora rosea ATCC 12950
4 reactions and 6 genes.
The model file names no subsystems; reactions are grouped by the subsystem or pathway that their identifiers have in BiGG, VMH, KEGG or MetaCyc, so a group may be only a fragment of its pathway.

1. L-alanine dehydrogenase, EC 1.4.1.1
   L-Alanine + H2O + Nicotinamide adenine dinucleotide -> H+ + Nicotinamide adenine dinucleotide - reduced + Ammonium + Pyruvate  (cytosol)
   Genes: WP_076443211.1

2. Phenylacetate-CoA ligase (hydroxyphenylacetate), EC 6.2.1.-
   ATP + Coenzyme A + 4-Hydroxyphenylacetate -> AMP + Diphosphate + 4 Hydroxyphenylacetyl CoA C29H42N7O18P3S  (cytosol)
   Genes: WP_076439138.1

3. Pyridoxal-5-phosphate synthase
   Glyceraldehyde 3-phosphate + L-Glutamine + Alpha-D-Ribose 5-phosphate -> L-Glutamate + H+ + 3 H2O + Phosphate + Pyridoxal 5'-phosphate  (cytosol)
   Genes: pdxT and WP_076433254.1

4. Ornithine transacetylase, EC 2.3.1.35
   N2-Acetyl-L-ornithine + L-Glutamate <-> N-Acetyl-L-glutamate + Ornithine  (cytosol)
   Genes: WP_076443251.1 or WP_083743925.1

Genes: WP_076443211.1, WP_076443251.1, WP_083743925.1, WP_076439138.1, pdxT, WP_076433254.1